Seed development

Organism: Musa acuminata
Source: Plant Reactome R-MAC-9623902; GO: seed development (GO:0048316)

Inferred computationally, by protein orthology, from the curated rice pathway; names of forms and residue numbers follow that pathway's proteins.

Parent pathway: Reproductive structure development
Contains the pathways:
- Regulatory network of nutrient accumulation
- Regulation of seed size

Genes (sub-pathways included) (202): Ma00_g03700, Ma01_g00130, Ma01_g01500, Ma01_g03500, Ma01_g03720, Ma01_g05320, Ma01_g05380, Ma01_g08850, Ma01_g09550, Ma01_g12080, Ma01_g13260, Ma01_g13320, Ma01_g17190, Ma01_g18580, Ma01_g22850, Ma02_g01490, Ma02_g01660, Ma02_g01710, Ma02_g03230, Ma02_g04980, Ma02_g06600, Ma02_g08530, Ma02_g08630, Ma02_g11090, Ma02_g14290, Ma02_g14760, Ma02_g15870, Ma02_g17110, Ma02_g17340, Ma02_g17460, Ma02_g17820, Ma03_g03110, Ma03_g03200, Ma03_g06650, Ma03_g06680, Ma03_g07240, Ma03_g10910, Ma03_g13640, Ma03_g14130, Ma03_g16630, Ma03_g21250, Ma03_g22050, Ma03_g24550, Ma03_g25110, Ma03_g27830, Ma03_g31200, Ma03_g32550, Ma04_g00270, Ma04_g01370, Ma04_g02770, Ma04_g02930, Ma04_g04600, Ma04_g04720, Ma04_g04870, Ma04_g05630, Ma04_g05700, Ma04_g09920, Ma04_g10170, Ma04_g10570, Ma04_g10600, Ma04_g11560, Ma04_g12250, Ma04_g12340, Ma04_g15150, Ma04_g18800, Ma04_g22420, Ma04_g25840, Ma04_g26390, Ma04_g27630, Ma04_g28770, Ma04_g29070, Ma04_g29350, Ma04_g32510, Ma04_g35150, Ma04_g37170, Ma04_g37410, Ma04_g37560, Ma04_g40040, Ma05_g00530, Ma05_g00630, Ma05_g03730, Ma05_g05260, Ma05_g06260, Ma05_g14540, Ma05_g17960, Ma05_g18010, Ma05_g20860, Ma05_g25470, Ma05_g27360, Ma05_g28950, Ma05_g29320, Ma06_g03010, Ma06_g04090, Ma06_g06910, Ma06_g07100, Ma06_g09030, Ma06_g09160, Ma06_g09170, Ma06_g09630, Ma06_g09690, Ma06_g14250, Ma06_g15040, Ma06_g17950, Ma06_g18000, Ma06_g21170, Ma06_g21830, Ma06_g23160, Ma06_g24590, Ma06_g25390, Ma06_g28450, Ma06_g28940, Ma06_g30810, Ma06_g33300, Ma06_g38360, Ma06_g38940, Ma07_g01990, Ma07_g03190, Ma07_g03480, Ma07_g05950, Ma07_g06340, Ma07_g07320, Ma07_g09420, Ma07_g10120, Ma07_g10720, Ma07_g10790, Ma07_g11570, Ma07_g16530, Ma07_g18160, Ma07_g20510, Ma07_g22070, Ma07_g24410, Ma07_g25380, Ma07_g26830, Ma07_g27530, Ma08_g02920, Ma08_g07120, Ma08_g07500, Ma08_g09210, Ma08_g14910, Ma08_g14990, Ma08_g15070, Ma08_g16690, Ma08_g17030, Ma08_g17640, Ma08_g18160, Ma08_g20050, Ma08_g20310, Ma08_g23810, Ma08_g26330, Ma08_g28160, Ma08_g28340, Ma08_g30210, Ma08_g31340, Ma08_g31560, Ma09_g01090, Ma09_g05500, Ma09_g06110, Ma09_g06650, Ma09_g07970, Ma09_g09600, Ma09_g10380, Ma09_g10680, Ma09_g11360, Ma09_g16090, Ma09_g17570, Ma09_g18650, Ma09_g21400, Ma09_g21990, Ma09_g26400, Ma09_g27560, Ma09_g27760, Ma09_g28300, Ma09_g29100, Ma09_g29380, Ma10_g07490, Ma10_g07720, Ma10_g09750, Ma10_g11490, Ma10_g12200, Ma10_g12260, Ma10_g13040, Ma10_g15080, Ma10_g16230, Ma10_g22140, Ma10_g23170, Ma10_g24660, Ma10_g26090, Ma10_g26250, Ma10_g26780, Ma10_g27740, Ma10_g30310, Ma11_g00560, Ma11_g00760, Ma11_g01530, Ma11_g05110, Ma11_g07510, Ma11_g11030, Ma11_g16990, Ma11_g17040, Ma11_g21200, Ma11_g23910, Ma11_g24110